nitrate reduction II (assimilatory)

Organism: Ricinus communis
Source: CastorbeanCyc enzyme list, placed on PMN pathways by enzyme name (computationally predicted pathway/genome database)

Identifier: PWY-381
Synonyms: nitrate assimilation
Pathway class: Nitrate Reduction
Evidence in the reference record: computational

Summary (from the reference record of this pathway):
In plants, nitrate is an important source of nitrogen. Nitrate assimilation begins with the uptake of nitrate from the soil by the root. Root epidermal and cortical cells are the first to actively transport nitrate into their cytosols. Nitrate then crosses the endodermis of the root and is released into the xylem. After long distance transport up the xylem, nitrate is again actively transported into the cells of the leaf. Once in the cell, nitrate can be stored in the vacuole (due to toxicity) or reduced to nitrite by the enzyme nitrate reductase (NR). Nitrite is transported into the chloroplast, where it is reduced to ammonia by nitrite reductase (NiR). The final step of the pathway is the incorporation of ammonia into glutamine by glutamine synthetase.

Steps:
1. H+ + nitrate + NADH => nitrite + H2O + NAD+ (EC 1.7.1.1; NITRATE-REDUCTASE-NADH-RXN)
   enzyme: nitrate reductase, encoded by 29908.T000260
2. nitrite + 6 reduced ferredoxin [iron-sulfur] cluster + 8 H+ => ammonium + 2 H2O + 6 oxidized ferredoxin [iron-sulfur] cluster (EC 1.7.7.1; FERREDOXIN--NITRITE-REDUCTASE-RXN)
   enzyme: ferredoxin--nitrite reductase, encoded by 29801.T000127
3. ammonium + L-glutamate + ATP => H+ + L-glutamine + ADP + phosphate (EC 6.3.1.2; GLUTAMINESYN-RXN)
   enzyme: glutamine synthetase, encoded by 49077.T000001, 56871.T000001, 30078.T000038, 29675.T000005, 29726.T000033

Genes (7): 29908.T000260, 29801.T000127, 49077.T000001, 56871.T000001, 30078.T000038, 29675.T000005, 29726.T000033
